Organism: Paramesorhizobium salinisoli. Proteins placed by automatic annotation (unreviewed entries).

Sub-pathway: 5-aminolevulinate from glycine
Step 1 of 1: 5-aminolevulinate synthase (EC 2.3.1.37). Genes: hemA (DUT91_04055, A0A368K5K1)
  succinyl-CoA + glycine + H(+) = 5-aminolevulinate + CO2 + CoA [RHEA:12921]

Sub-pathway: coproporphyrinogen-III from 5-aminolevulinate
Step 1 of 4: porphobilinogen synthase (EC 4.2.1.24). Genes: DUT91_12420 (A0A368K1T6)
  2 5-aminolevulinate = porphobilinogen + 2 H2O + H(+) [RHEA:24064]
Step 2 of 4: hydroxymethylbilane synthase (EC 2.5.1.61). Genes: hemC (DUT91_18675, A0A368JZT2)
  4 porphobilinogen + H2O = hydroxymethylbilane + 4 NH4(+) [RHEA:13185]
Step 3 of 4: uroporphyrinogen-III synthase (EC 4.2.1.75). Genes: DUT91_18680 (A0A368K182)
  hydroxymethylbilane = uroporphyrinogen III + H2O [RHEA:18965]
Step 4 of 4: uroporphyrinogen decarboxylase (EC 4.1.1.37). Genes: hemE (DUT91_18245, A0A368JYX5)
  uroporphyrinogen III + 4 H(+) = coproporphyrinogen III + 4 CO2 [RHEA:19865]

Sub-pathway: protoporphyrinogen-IX from coproporphyrinogen-III (O2 route)
Step 1 of 1: coproporphyrinogen oxidase (EC 1.3.3.3). Genes: hemF (DUT91_01890, A0A368KAC9)
  coproporphyrinogen III + O2 + 2 H(+) = protoporphyrinogen IX + 2 CO2 + 2 H2O [RHEA:18257]

Sub-pathway: protoporphyrin-IX from protoporphyrinogen-IX
Step 1 of 1. Genes: hemJ (DUT91_18250, A0A368K2Y8)
  protoporphyrinogen IX + 3 A = protoporphyrin IX + 3 AH2 [RHEA:62000]

Pathway: protoporphyrin-IX biosynthesis (porphyrin-containing compound metabolism) in Paramesorhizobium salinisoli.
